Organism: Kineococcus aurantiacus. Proteins placed by automatic annotation (unreviewed entries).

Sub-pathway: L-valine from pyruvate
Step 1 of 4: acetolactate synthase (EC 2.2.1.6). Genes: BJ968_003729 (A0A7Y9J2I9), BJ968_003728 (A0A7Y9J2M2)
  2 pyruvate + H(+) = (2S)-2-acetolactate + CO2 [RHEA:25249]
Step 2 of 4: ketol-acid reductoisomerase (NADP(+)) (EC 1.1.1.86); ketol-acid reductoisomerase [NAD(P)(+)] (EC 1.1.1.383). Genes: ilvC (BJ968_003730, A0A7Y9DP38)
  (2R)-2,3-dihydroxy-3-methylbutanoate + NADP(+) = (2S)-2-acetolactate + NADPH + H(+) [RHEA:22068]
  (2R,3R)-2,3-dihydroxy-3-methylpentanoate + NADP(+) = (S)-2-ethyl-2-hydroxy-3-oxobutanoate + NADPH + H(+) [RHEA:13493]
Step 3 of 4: dihydroxy-acid dehydratase (EC 4.2.1.9). Genes: ilvD (BJ968_004291, A0A7Y9DQM7)
  (2R)-2,3-dihydroxy-3-methylbutanoate = 3-methyl-2-oxobutanoate + H2O [RHEA:24809]
  (2R,3R)-2,3-dihydroxy-3-methylpentanoate = (S)-3-methyl-2-oxopentanoate + H2O [RHEA:27694]
Step 3 of 4: dihydroxy-acid dehydratase (EC 4.2.1.9). Genes: ilvD (BJ968_003727, A0A7Y9J2E9)
  (2R,3R)-2,3-dihydroxy-3-methylpentanoate = (S)-3-methyl-2-oxopentanoate + H2O [RHEA:27694]
  (2R)-2,3-dihydroxy-3-methylbutanoate = 3-methyl-2-oxobutanoate + H2O [RHEA:24809]
Step 4 of 4: branched-chain-amino-acid transaminase (EC 2.6.1.42). Genes: BJ968_000718 (A0A7Y9DJM2)
  L-leucine + 2-oxoglutarate = 4-methyl-2-oxopentanoate + L-glutamate [RHEA:18321]
  L-isoleucine + 2-oxoglutarate = (S)-3-methyl-2-oxopentanoate + L-glutamate [RHEA:24801]
  L-valine + 2-oxoglutarate = 3-methyl-2-oxobutanoate + L-glutamate [RHEA:24813]

Pathway: L-valine biosynthesis (amino-acid biosynthesis) in Kineococcus aurantiacus.
